LPS core biosynthesis in Fulvimarina endophytica

Class: Bacterial outer membrane biogenesis. Proteins placed by automatic annotation (unreviewed entries).

Member: lipid IVA 3-deoxy-D-manno-octulosonic acid transferase (EC 2.4.99.12). Genes: DYI37_05905 (A0A371X7Y4)
  lipid IVA (E. coli) + CMP-3-deoxy-beta-D-manno-octulosonate = alpha-Kdo-(2->6)-lipid IVA (E. coli) + CMP + H(+) [RHEA:28066]
